NAD(+) biosynthesis in Thyridium curvatum

Class: Cofactor biosynthesis. Proteins placed by automatic annotation (unreviewed entries).

Sub-pathway: nicotinate D-ribonucleotide from nicotinate
Step 1 of 1: nicotinate phosphoribosyltransferase (EC 6.3.4.21). Genes: E0L32_009515 (A0A507ANJ6)
  5-phospho-alpha-D-ribose 1-diphosphate + nicotinate + ATP + H2O = nicotinate beta-D-ribonucleotide + ADP + phosphate + diphosphate [RHEA:36163]

Sub-pathway: quinolinate from L-kynurenine
Step 1 of 3: kynurenine 3-monooxygenase (EC 1.14.13.9). Genes: BNA4 (E0L32_004595, A0A507BEW2)
  L-kynurenine + NADPH + O2 + H(+) = 3-hydroxy-L-kynurenine + NADP(+) + H2O [RHEA:20545]
Step 2 of 3: kynureninase (EC 3.7.1.3). Genes: BNA5 (E0L32_003390, A0A507BJH0)
  L-kynurenine + H2O = anthranilate + L-alanine + H(+) [RHEA:16813]
  3-hydroxy-L-kynurenine + H2O = 3-hydroxyanthranilate + L-alanine + H(+) [RHEA:25143]
Step 2 of 3: kynureninase (EC 3.7.1.3). Genes: BNA5 (E0L32_009346, A0A507AXA2)
  3-hydroxy-L-kynurenine + H2O = 3-hydroxyanthranilate + L-alanine + H(+) [RHEA:25143]
  L-kynurenine + H2O = anthranilate + L-alanine + H(+) [RHEA:16813]
Step 3 of 3: 3-hydroxyanthranilate 3,4-dioxygenase (EC 1.13.11.6). Genes: BNA1 (E0L32_011647, A0A507B807)
  3-hydroxyanthranilate + O2 = (2Z,4Z)-2-amino-3-carboxymuconate 6-semialdehyde [RHEA:17953]

Sub-pathway: nicotinate D-ribonucleotide from quinolinate
Step 1 of 1: nicotinate-nucleotide diphosphorylase (carboxylating) (EC 2.4.2.19). Genes: E0L32_008473 (A0A507ASZ6)
  nicotinate beta-D-ribonucleotide + CO2 + diphosphate = quinolinate + 5-phospho-alpha-D-ribose 1-diphosphate + 2 H(+) [RHEA:12733]

Sub-pathway: deamido-NAD(+) from nicotinate D-ribonucleotide
Step 1 of 1: nicotinate-nucleotide adenylyltransferase (EC 2.7.7.18); nicotinamide-nucleotide adenylyltransferase (EC 2.7.7.1). Genes: E0L32_005504 (A0A507BBT7)
  nicotinate beta-D-ribonucleotide + ATP + H(+) = deamido-NAD(+) + diphosphate [RHEA:22860]
  beta-nicotinamide D-ribonucleotide + ATP + H(+) = diphosphate + NAD(+) [RHEA:21360]

Sub-pathway: NAD(+) from deamido-NAD(+) (L-Gln route)
Step 1 of 1: NAD(+) synthase (glutamine-hydrolyzing) (EC 6.3.5.1). Genes: E0L32_007524 (A0A507AWE0)
  deamido-NAD(+) + L-glutamine + ATP + H2O = L-glutamate + AMP + diphosphate + NAD(+) + H(+) [RHEA:24384]
